A KEGG organism pathway
Organism: Corynebacterium auris (Prokaryotes > Bacteria > Actinomycetota > Corynebacterium)
The steps and any description are KEGG's general ones. This genome's genes are matched to them by orthology.
Only part of this genome's gene assignments is listed here.

Reaction sequence 1 (genes listed for only part of it)
Step 1: D-Glyceraldehyde 3-phosphate + Pyruvate <=> 1-Deoxy-D-xylulose 5-phosphate. Pyruvate + D-Glyceraldehyde 3-phosphate <=> 1-Deoxy-D-xylulose 5-phosphate + CO2 (R05636, EC 2.2.1.7). Catalysed by 1-deoxy-D-xylulose-5-phosphate synthase: dxs (CAURIS_06520).
Step 2: 1-Deoxy-D-xylulose 5-phosphate => 2-C-Methyl-D-erythritol 4-phosphate. 2-C-Methyl-D-erythritol 4-phosphate + NADP+ <=> 1-Deoxy-D-xylulose 5-phosphate + NADPH + H+ (R05688, EC 1.1.1.267). Catalysed by 1-deoxy-D-xylulose-5-phosphate reductoisomerase: dxr (CAURIS_07040).
Step 3: 2-C-Methyl-D-erythritol 4-phosphate => 4-(Cytidine 5'-diphospho)-2-C-methyl-D-erythritol. 2-C-Methyl-D-erythritol 4-phosphate + CTP <=> 4-(Cytidine 5'-diphospho)-2-C-methyl-D-erythritol + Diphosphate (R05633, EC 2.7.7.60). Catalysed by 2-C-methyl-D-erythritol 4-phosphate cytidylyltransferase: ispD (CAURIS_09535).
Step 4: 4-(Cytidine 5'-diphospho)-2-C-methyl-D-erythritol => 2-Phospho-4-(cytidine 5'-diphospho)-2-C-methyl-D-erythritol. 4-(Cytidine 5'-diphospho)-2-C-methyl-D-erythritol + ATP <=> 2-Phospho-4-(cytidine 5'-diphospho)-2-C-methyl-D-erythritol + ADP (R05634, EC 2.7.1.148). Catalysed by 4-diphosphocytidyl-2-C-methyl-D-erythritol kinase: ispE (CAURIS_03675).
Step 5: 2-Phospho-4-(cytidine 5'-diphospho)-2-C-methyl-D-erythritol => 2-C-Methyl-D-erythritol 2,4-cyclodiphosphate. 2-Phospho-4-(cytidine 5'-diphospho)-2-C-methyl-D-erythritol <=> 2-C-Methyl-D-erythritol 2,4-cyclodiphosphate + CMP (R05637, EC 4.6.1.12). Catalysed by 2-C-methyl-D-erythritol 2,4-cyclodiphosphate synthase: ispF (CAURIS_09530).
Step 6: 2-C-Methyl-D-erythritol 2,4-cyclodiphosphate => 1-Hydroxy-2-methyl-2-butenyl 4-diphosphate. 2-C-Methyl-D-erythritol 2,4-cyclodiphosphate + 2 Reduced ferredoxin <=> 1-Hydroxy-2-methyl-2-butenyl 4-diphosphate + H2O + 2 Oxidized ferredoxin (R08689, EC 1.17.7.1). Catalysed by (E)-4-hydroxy-3-methylbut-2-enyl-diphosphate synthase: ispG (CAURIS_07030). Alternatively: 1-Hydroxy-2-methyl-2-butenyl 4-diphosphate + H2O + Oxidized flavodoxin <=> 2-C-Methyl-D-erythritol 2,4-cyclodiphosphate + Reduced flavodoxin (R10859, EC 1.17.7.3). Catalysed by (E)-4-hydroxy-3-methylbut-2-enyl-diphosphate synthase: ispG.
Step 7: 1-Hydroxy-2-methyl-2-butenyl 4-diphosphate => Isopentenyl diphosphate. 1-Hydroxy-2-methyl-2-butenyl 4-diphosphate + 2 Reduced ferredoxin + 2 H+ <=> Isopentenyl diphosphate + 2 Oxidized ferredoxin + H2O (R05884, EC 1.17.7.4). Catalysed by 4-hydroxy-3-methylbut-2-en-1-yl diphosphate reductase: ispH (CAURIS_04055).
Step 8: Isopentenyl diphosphate <=> Dimethylallyl diphosphate. Reaction R01123.

Further reactions
  Acetyl-CoA <=> Acetoacetyl-CoA. 2 Acetyl-CoA <=> CoA + Acetoacetyl-CoA (R00238, EC 2.3.1.9). Catalysed by acetyl-CoA C-acetyltransferase: fadI (CAURIS_07745), bktB (CAURIS_08585).
  Geranyl diphosphate + Isopentenyl diphosphate => 2-cis,6-trans-Farnesyl diphosphate. Geranyl diphosphate + Isopentenyl diphosphate <=> 2-cis,6-trans-Farnesyl diphosphate + Diphosphate (R08528, EC 2.5.1.68). Catalysed by short-chain Z-isoprenyl diphosphate synthase: uppS (CAURIS_03980).
  1-Hydroxy-2-methyl-2-butenyl 4-diphosphate => Dimethylallyl diphosphate. Dimethylallyl diphosphate + 2 Oxidized ferredoxin + H2O <=> 1-Hydroxy-2-methyl-2-butenyl 4-diphosphate + 2 Reduced ferredoxin + 2 H+ (R08210, EC 1.17.7.4). Catalysed by 4-hydroxy-3-methylbut-2-en-1-yl diphosphate reductase: ispH.

This pathway is Terpenoid backbone biosynthesis - Corynebacterium auris.
KEGG pathway caui00900
Class: Metabolism > Metabolism of terpenoids and polyketides
